MapMan bin: Chromatin organisation > nucleosome remodeling > other chromatin remodeling activities
Species: Petunia axillaris
Database: MapMan bin assignment (PLAZA 5.0)
Identifier: 12.4.8
Parent bin: Chromatin organisation > nucleosome remodeling
Child terms with annotated genes: Chromatin organisation > nucleosome remodeling > other chromatin remodeling activities > Rad54-like group (2); Chromatin organisation > nucleosome remodeling > other chromatin remodeling activities > SSO1653-like group (7); Chromatin organisation > nucleosome remodeling > other chromatin remodeling activities > Rad5/16-like group (6); Chromatin organisation > nucleosome remodeling > other chromatin remodeling activities > SMARCAL1-like group (2)

Chromatin organisation > nucleosome remodeling > other chromatin remodeling activities > Rad54-like group (2):
Peaxi162Scf00152g00027, Peaxi162Scf00373g01415

Chromatin organisation > nucleosome remodeling > other chromatin remodeling activities > SSO1653-like group (7):
Peaxi162Scf00073g02324, Peaxi162Scf00025g01521, Peaxi162Scf00087g00224, Peaxi162Scf01415g00029, Peaxi162Scf00213g01724, Peaxi162Scf00025g01520, Peaxi162Scf00073g02333

Chromatin organisation > nucleosome remodeling > other chromatin remodeling activities > Rad5/16-like group (6):
Peaxi162Scf00462g00513, Peaxi162Scf00137g00313, Peaxi162Scf00782g00007, Peaxi162Scf00076g00328, Peaxi162Scf00900g00113, Peaxi162Scf00007g00635

Chromatin organisation > nucleosome remodeling > other chromatin remodeling activities > SMARCAL1-like group (2):
Peaxi162Scf00323g00935, Peaxi162Scf00201g00024
